2795733.3 (emmamglass/ProbioticsAndWomensHealth): Biosynthesis of unsaturated fatty acids
Organism: Qaidamihabitans albus
5 reactions and 47 genes.
The model file names no subsystems; reactions are grouped by the subsystem or pathway that their identifiers have in BiGG, VMH, KEGG or MetaCyc, so a group may be only a fragment of its pathway.
The model names genes by KEGG entries, such as lpav:PLANPX_3742. These are probably homologs, not this organism's own genes.

- 3-Oxostearoyl-CoA + NADPH + H+ ⇌ 3-Hydroxystearoyl-CoA + NADP in the cytosol. rxn07573 (EC 1.1.1.-), encoded by lpav:PLANPX_3742 or rop:ROP_13210 or abas:ACPOL_1082 or sma:SAVERM_7259 or dwd:DSCW_59060 or rpx:Rpdx1_3366 or src:M271_36090 or day:FV141_02985 or mcht:MCHIJ_08690 or nhl:Nhal_3411 or splb:SFPGR_15910 or aba:Acid345_0265 or spoa:EQM13_17665 or cdq:BOQ54_03570 or nfa:NFA_34110 or sacc:EYD13_12125 or dai:Desaci_2370 or gor:KTR9_4357 or mmar:MODMU_2934 or sphb:EP837_03791 or pkb:B4V02_01390 or src:M271_36085 or amyb:BKN51_05115 or smar:SM39_4956 or amd:AMED_4941 or nbg:DV706_08760 or bts:Btus_3057 or dwd:DSCW_59070 or amih:CO731_04262 or pmad:BAY61_26780 or pfla:Pflav_046910 or pmad:BAY61_19355 or sacc:EYD13_03380 or psub:Pelsub_P0924 or hyb:Q5W_19790 or rer:RER_51740 or ccz:CCALI_01618 or pol:Bpro_3969 or roa:Pd630_LPD02410 or amq:AMETH_6958 or rop:ROP_23660 or hqi:H9L05_06265 or bly:A2T55_10815.
- (6Z,9Z,12Z,15Z,18Z,21Z)-3-Hydroxytetracosahexa-6,9,12,15,18,21- enoyl-CoA ⇌ (2E,6Z,9Z,12Z,15Z,18Z,21Z)-Tetracosahepta-2,6,9,12,15,18,21-enoyl- CoA + H2O in the cytosol. rxn07725 (EC 4.2.1.-), encoded by phau:PH4a_00795 or aab:A4R43_22850.
- (2E,6Z,9Z,12Z,15Z,18Z,21Z)-Tetracosahepta-2,6,9,12,15,18,21-enoyl- CoA + FADH2 → (6Z,9Z,12Z,15Z,18Z,21Z)-Tetracosahexaenoyl-CoA + FAD in the cytosol. rxn07724 (EC 1.3.3.6), encoded by pmad:BAY61_26630 or cdo:CDOO_09020.
- (6Z,9Z,12Z,15Z,18Z)-3-Hydroxytetracosapenta-6,9,12,15,18-enoyl-CoA ⇌ (2E,6Z,9Z,12Z,15Z,18Z)-Tetracosahexa-2,6,9,12,15,18-enoyl-CoA + H2O in the cytosol. rxn07741 (EC 4.2.1.-), encoded by phau:PH4a_00795 or aab:A4R43_22850.
- (2E,6Z,9Z,12Z,15Z,18Z)-Tetracosahexa-2,6,9,12,15,18-enoyl-CoA + FADH2 → (6Z,9Z,12Z,15Z,18Z)-Tetracosapentaenoyl-CoA + FAD in the cytosol. rxn07740 (EC 1.3.3.6), encoded by pmad:BAY61_26630 or cdo:CDOO_09020.

Genes: lpav:PLANPX_3742, rop:ROP_13210, abas:ACPOL_1082, sma:SAVERM_7259, dwd:DSCW_59060, rpx:Rpdx1_3366, src:M271_36090, day:FV141_02985, mcht:MCHIJ_08690, nhl:Nhal_3411, splb:SFPGR_15910, aba:Acid345_0265, spoa:EQM13_17665, cdq:BOQ54_03570, nfa:NFA_34110, sacc:EYD13_12125, dai:Desaci_2370, gor:KTR9_4357, mmar:MODMU_2934, sphb:EP837_03791, pkb:B4V02_01390, src:M271_36085, amyb:BKN51_05115, smar:SM39_4956, amd:AMED_4941, nbg:DV706_08760, bts:Btus_3057, dwd:DSCW_59070, amih:CO731_04262, pmad:BAY61_26780, pfla:Pflav_046910, pmad:BAY61_19355, sacc:EYD13_03380, psub:Pelsub_P0924, hyb:Q5W_19790, rer:RER_51740, ccz:CCALI_01618, pol:Bpro_3969, roa:Pd630_LPD02410, amq:AMETH_6958, rop:ROP_23660, hqi:H9L05_06265, bly:A2T55_10815, phau:PH4a_00795, aab:A4R43_22850, pmad:BAY61_26630, cdo:CDOO_09020